Organism: Zea mays
Source: MaizeCyc Gramene table (computationally predicted pathway/genome database)

Reactions in order:
1. 2 glutathione + hydrogen peroxide => glutathione disulfide + 2 H2O (EC 1.11.1.9)
   enzyme: Glutathione peroxidase, encoded by GBWI-53203
   enzyme: Phospholipid-hydroperoxide glutathione peroxidase, encoded by GBWI-83635, GBWI-78062, GBWI-70911, GBWI-83631, GBWI-50626
   enzyme: glutathione peroxidase 2 (GPX2), encoded by GBWI-62471
   follows step 3
2. 2 glutathione + a hydroperoxy-fatty-acyl-[lipid] => glutathione disulfide + a hydroxy-fatty-acyl-[lipid] + H2O (EC 1.11.1.12)
   enzyme: Phospholipid-hydroperoxide glutathione peroxidase, encoded by GBWI-83635, GBWI-78062, GBWI-70911, GBWI-83631, GBWI-50626
   follows step 3
3. glutathione disulfide + NADPH + H+ => 2 glutathione + NADP+ (EC 1.8.1.7)
   enzyme: Glutathione-disulfide reductase, encoded by GBWI-68673, GBWI-82588
   follows step 1

Genes (9): GBWI-53203, GBWI-83635, GBWI-78062, GBWI-62471, GBWI-70911, GBWI-83631, GBWI-50626, GBWI-68673, GBWI-82588

The pathway described above is: glutathione redox reactions I

Identifier: PWY-4081
Pathway class: Reductant Biosynthesis
Evidence in the reference record: computational

Summary (from the reference record of this pathway):
General background: Within their life cycle plants are constantly confronted with the production of reactive oxygen species (ROS) generated in several metabolic processes such as photosynthesis and respiration. Plants have developed a sophisticated defense system including non-enzymatic and highly efficient enzymatic mechanisms to be protected from oxidative damage [PMID 11867229]. Thiols such as the main thiol and reductant in plants glutathione are involved in the detoxification of ROS and related stress factors maintaining the redox balance of the cell (see γ-glutamyl cycle). About the pathway: This pathway shows the reduction of various molecules such as peroxides, or protein-disulfides that are formed from two molecules of glutathione (GSH) and are condensed into the oxidized form of glutathione disulfide (GSSG). The Arabidopsis genome contains a small group of 8 genes encoding for glutathione peroxidases (GLX1-8) which have been shown to be expressed in various cell compartments [PMID 14617062] [PMID 17096689]. Amongst those GLX6 has been demonstrated to catalyze the reduction of hydroperoxides of phospholipids, hence acting as a phospholipid hydroperoxide glutathione peroxidase (PHGPX) (EC 1.11.1.12) in both mitochondria and cytosol [PMID 9511228] [PMID 14617062]. The exact molecular function of most of the remaining glutathione peroxidases remain to be experimentally verified, but it has been suggested that those isoenzymes may function to detoxify hydrogen peroxide using thioredoxin instead of glutathione [PMID 17096689]. The back reaction from GSSG to GSH is catalyzed by glutathione reductase. The gene encoding this enzyme has been identified and characterized in Arabidopsis thaliana. Genomic southern analysis indicates that GR exists as a single copy gene in Arabidopsis thaliana.
